Protein sumoylation in Aquarana catesbeiana

Class: Protein modification. Proteins placed by automatic annotation (unreviewed entries).

Other members. Genes: NSE2 (C1C4E5), AB205_0128650 (A0A2G9RCX1)
